# RNA biosynthesis > RNA polymerase III-dependent transcription > TFIIIb transcription factor complex

Organism: Oryza alta
Source: MapMan bin assignment (PLAZA 5.0)

RNA biosynthesis > RNA polymerase III-dependent transcription > TFIIIb transcription factor complex > component BRF1 (3):
GWHGAZTO028688, GWHGAZTO033947, GWHGAZTO082903

RNA biosynthesis > RNA polymerase III-dependent transcription > TFIIIb transcription factor complex > component BDP1 (3):
GWHGAZTO017967, GWHGAZTO069578, GWHGAZTO027532

Identifier: 15.4.3
Parent bin: RNA biosynthesis > RNA polymerase III-dependent transcription
Child terms with annotated genes: RNA biosynthesis > RNA polymerase III-dependent transcription > TFIIIb transcription factor complex > component BRF1 (3); RNA biosynthesis > RNA polymerase III-dependent transcription > TFIIIb transcription factor complex > component BDP1 (3)
